A KEGG organism pathway
Organism: Dyadobacter pollutisoli (Prokaryotes > Bacteria > Bacteroidota > Dyadobacter)
Genes are placed on KEGG's reference pathway by orthology. The organism may not use every step.

Reaction sequence 1:
1. L-Ornithine <=> L-Glutamate 5-semialdehyde. L-Ornithine + 2-Oxoglutarate <=> L-Glutamate 5-semialdehyde + L-Glutamate (R00667, EC 2.6.1.13). Catalysed by ornithine--oxo-acid transaminase: rocD (ON006_22875).
2. L-Glutamate 5-semialdehyde <=> (S)-1-Pyrroline-5-carboxylate. L-Glutamate 5-semialdehyde <=> (S)-1-Pyrroline-5-carboxylate + H2O (R03314). Non-enzymatic.
3. (S)-1-Pyrroline-5-carboxylate <=> L-Proline. L-Proline + NAD+ <=> (S)-1-Pyrroline-5-carboxylate + NADH + H+ (R01248, EC 1.5.1.2). Catalysed by pyrroline-5-carboxylate reductase: proC (ON006_23480). Alternatively: L-Proline + NADP+ <=> (S)-1-Pyrroline-5-carboxylate + NADPH + H+ (R01251, EC 1.5.1.2). Catalysed by pyrroline-5-carboxylate reductase: proC.
4. L-Proline => (S)-1-Pyrroline-5-carboxylate. L-Proline + Quinone <=> (S)-1-Pyrroline-5-carboxylate + Hydroquinone (R01253, EC 1.5.5.2). Catalysed by proline dehydrogenase: ON006_12245, ON006_28625.

Reaction sequence 2:
1. L-Glutamate => L-Glutamyl 5-phosphate. ATP + L-Glutamate <=> ADP + L-Glutamyl 5-phosphate (R00239, EC 2.7.2.11). Catalysed by glutamate 5-kinase: proB (ON006_28800).
2. L-Glutamyl 5-phosphate => L-Glutamate 5-semialdehyde. L-Glutamate 5-semialdehyde + Orthophosphate + NADP+ <=> L-Glutamyl 5-phosphate + NADPH + H+ (R03313, EC 1.2.1.41). Catalysed by glutamate-5-semialdehyde dehydrogenase: ON006_28805.
3. L-Glutamate 5-semialdehyde <=> (S)-1-Pyrroline-5-carboxylate. L-Glutamate 5-semialdehyde <=> (S)-1-Pyrroline-5-carboxylate + H2O (R03314). Non-enzymatic.
4. (S)-1-Pyrroline-5-carboxylate <=> L-Proline. Reaction R01251 (proC), as in step 3 of reaction sequence 1.

Further reactions:
- L-Arginine => Agmatine. L-Arginine <=> Agmatine + CO2 (R00566, EC 4.1.1.19). Catalysed by arginine decarboxylase: ON006_22910.
- N4-Acetylaminobutanal => 4-Acetamidobutanoate. N4-Acetylaminobutanal + NAD+ + H2O <=> 4-Acetamidobutanoate + NADH + H+ (R05050, EC 1.2.1.3). Catalysed by aldehyde dehydrogenase (NAD+): ON006_15040.
- L-Glutamate 5-semialdehyde => L-Glutamate. L-Glutamate 5-semialdehyde + NADP+ + H2O <=> L-Glutamate + NADPH + H+ (R13148, EC 1.2.1.88). Catalysed by 1-pyrroline-5-carboxylate dehydrogenase: pruA (ON006_25105).
- L-Arginine => L-Ornithine. L-Arginine + H2O <=> L-Ornithine + Urea (R00551, EC 3.5.3.1). Catalysed by arginase: ON006_03815.
- 4-Guanidinobutanamide => 4-Guanidinobutanoate. 4-Guanidinobutanamide + H2O <=> 4-Guanidinobutanoate + Ammonia (R03180, EC 3.5.1.4). Catalysed by amidase: ON006_17060.
- Agmatine => N-Carbamoylputrescine. Agmatine + H2O <=> N-Carbamoylputrescine + Ammonia (R01416, EC 3.5.3.12). Catalysed by agmatine deiminase: ON006_17445.
- N-Carbamoylputrescine => Putrescine. N-Carbamoylputrescine + H2O <=> Putrescine + CO2 + Ammonia (R01152, EC 3.5.1.53). Catalysed by N-carbamoylputrescine amidase: ON006_17410.
- 4-Aminobutyraldehyde => 4-Aminobutanoate. 4-Aminobutyraldehyde + NADP+ + H2O <=> 4-Aminobutanoate + NADPH + H+ (R01986, EC 1.2.1.3). Catalysed by aldehyde dehydrogenase (NAD+): ON006_15040.
- 4-Aminobutyraldehyde => 4-Aminobutanoate. 4-Aminobutyraldehyde + NAD+ + H2O <=> 4-Aminobutanoate + NADH + H+ (R02549, EC 1.2.1.3). Catalysed by aldehyde dehydrogenase (NAD+): ON006_15040.
- Agmatine => N1-[(S)-3-amino-3-carboxypropyl]agmatine. N1-[(S)-3-amino-3-carboxypropyl]agmatine + NADP+ + H2O <=> Agmatine + L-Aspartate 4-semialdehyde + NADPH + H+ (R13291, EC 1.5.1.55). Catalysed by carboxyaminopropylagmatine dehydrogenase: ON006_31000.
- N1-[(S)-3-amino-3-carboxypropyl]agmatine => N1-(3-Aminopropyl)agmatine. N1-[(S)-3-amino-3-carboxypropyl]agmatine <=> N1-(3-Aminopropyl)agmatine + CO2 (R13284, EC 4.1.1.127). Catalysed by carboxyaminopropylagmatine decarboxylase: nspC (ON006_10460).
- Creatinine <=> Creatine. Creatinine + H2O <=> Creatine (R01884, EC 3.5.2.10). Catalysed by creatinine amidohydrolase: ON006_20690.
- L-Glutamate 5-semialdehyde => L-Glutamate. L-Glutamate 5-semialdehyde + NAD+ + H2O <=> L-Glutamate + NADH + H+ (R00245, EC 1.2.1.88). Catalysed by 1-pyrroline-5-carboxylate dehydrogenase: pruA.
- (S)-1-Pyrroline-5-carboxylate => L-Glutamate. (S)-1-Pyrroline-5-carboxylate + NAD+ + 2 H2O <=> L-Glutamate + NADH + H+ (R00707, EC 1.2.1.88). Catalysed by 1-pyrroline-5-carboxylate dehydrogenase: pruA.
- L-1-Pyrroline-3-hydroxy-5-carboxylate => Hydroxyproline. Hydroxyproline + NAD+ <=> L-1-Pyrroline-3-hydroxy-5-carboxylate + NADH + H+ (R03291, EC 1.5.1.2). Catalysed by pyrroline-5-carboxylate reductase: proC.
- L-1-Pyrroline-3-hydroxy-5-carboxylate => Hydroxyproline. Hydroxyproline + NADP+ <=> L-1-Pyrroline-3-hydroxy-5-carboxylate + NADPH + H+ (R03293, EC 1.5.1.2). Catalysed by pyrroline-5-carboxylate reductase: proC.
- L-4-Hydroxyglutamate semialdehyde => L-erythro-4-Hydroxyglutamate. L-erythro-4-Hydroxyglutamate + NADH + H+ <=> L-4-Hydroxyglutamate semialdehyde + NAD+ + H2O (R05051, EC 1.2.1.88). Catalysed by 1-pyrroline-5-carboxylate dehydrogenase: pruA.
- L-erythro-4-Hydroxyglutamate => (4R)-4-Hydroxy-2-oxoglutarate. L-erythro-4-Hydroxyglutamate + 2-Oxoglutarate <=> (4R)-4-Hydroxy-2-oxoglutarate + L-Glutamate (R05052, EC 2.6.1.1). Catalysed by aspartate aminotransferase: ON006_24620.
- L-erythro-4-Hydroxyglutamate => (4R)-4-Hydroxy-2-oxoglutarate. D-Aspartate + (4R)-4-Hydroxy-2-oxoglutarate <=> Oxaloacetate + L-erythro-4-Hydroxyglutamate (R05053, EC 2.6.1.21). Catalysed by D-alanine transaminase: ON006_23950.
- L-1-Pyrroline-3-hydroxy-5-carboxylate => L-erythro-4-Hydroxyglutamate. L-1-Pyrroline-3-hydroxy-5-carboxylate + NAD+ + 2 H2O <=> L-erythro-4-Hydroxyglutamate + NADH + H+ (R04444, EC 1.2.1.88). Catalysed by 1-pyrroline-5-carboxylate dehydrogenase: pruA.
- L-1-Pyrroline-3-hydroxy-5-carboxylate => L-erythro-4-Hydroxyglutamate. L-1-Pyrroline-3-hydroxy-5-carboxylate + NADP+ + 2 H2O <=> L-erythro-4-Hydroxyglutamate + NADPH + H+ (R04445, EC 1.2.1.88). Catalysed by 1-pyrroline-5-carboxylate dehydrogenase: pruA.
- Peptide => L-Proline. Peptide + H2O <=> L-Proline + Peptide (R00135, EC 3.4.11.5). Catalysed by proline iminopeptidase: ON006_24740.

The pathway described above: Arginine and proline metabolism - Dyadobacter pollutisoli
KEGG pathway dpf00330
Class: Metabolism > Amino acid metabolism

Modules complete in this genome:
- Proline biosynthesis, glutamate => proline (M00015)
- Proline degradation, proline => glutamate (M00970)
- Proline metabolism (M00972)
